L-isoleucine biosynthesis in Natronococcus occultus SP4

Class: Amino-acid biosynthesis. Proteins placed by automatic annotation (unreviewed entries).

Sub-pathway: L-isoleucine from 2-oxobutanoate
Step 1 of 4: acetolactate synthase (EC 2.2.1.6). Genes: Natoc_2726 (L0K0F5)
  2 pyruvate + H(+) = (2S)-2-acetolactate + CO2 [RHEA:25249]
Step 2 of 4: ketol-acid reductoisomerase (NADP(+)) (EC 1.1.1.86); ketol-acid reductoisomerase [NAD(P)(+)] (EC 1.1.1.383); ketol-acid reductoisomerase (NAD(+)) (EC 1.1.1.382). Genes: ilvC (Natoc_2724, L0K2A4)
  (2R)-2,3-dihydroxy-3-methylbutanoate + NADP(+) = (2S)-2-acetolactate + NADPH + H(+) [RHEA:22068]
  (2R,3R)-2,3-dihydroxy-3-methylpentanoate + NADP(+) = (S)-2-ethyl-2-hydroxy-3-oxobutanoate + NADPH + H(+) [RHEA:13493]
  (2R)-2,3-dihydroxy-3-methylbutanoate + NAD(+) = (2S)-2-acetolactate + NADH + H(+) [RHEA:30627]
Step 3 of 4: dihydroxy-acid dehydratase (EC 4.2.1.9). Genes: ilvD (Natoc_3783, L0K2G3)
  (2R,3R)-2,3-dihydroxy-3-methylpentanoate = (S)-3-methyl-2-oxopentanoate + H2O [RHEA:27694]
  (2R)-2,3-dihydroxy-3-methylbutanoate = 3-methyl-2-oxobutanoate + H2O [RHEA:24809]
Step 4 of 4: branched-chain-amino-acid transaminase (EC 2.6.1.42). Genes: ilvE (Natoc_2628, L0K1H4)
  L-leucine + 2-oxoglutarate = 4-methyl-2-oxopentanoate + L-glutamate [RHEA:18321]
  L-valine + 2-oxoglutarate = 3-methyl-2-oxobutanoate + L-glutamate [RHEA:24813]
  L-isoleucine + 2-oxoglutarate = (S)-3-methyl-2-oxopentanoate + L-glutamate [RHEA:24801]

Not placed at a step:
Other members. Genes: Natoc_2192 (L0JY55), Natoc_2725 (L0K1Q9)
